Tetrahydrofolate biosynthesis in Haloarcula mannanilytica

Class: Cofactor biosynthesis. Proteins placed by automatic annotation (unreviewed entries).

Sub-pathway: 2-amino-4-hydroxy-6-hydroxymethyl-7,8-dihydropteridine diphosphate from 7,8-dihydroneopterin triphosphate
Step 3 of 4: dihydroneopterin aldolase (EC 4.1.2.25). Genes: mptD (Harman_19650, A0A4C2EL40)
  7,8-dihydroneopterin = 6-hydroxymethyl-7,8-dihydropterin + glycolaldehyde [RHEA:10540]
Step 4 of 4: 2-amino-4-hydroxy-6-hydroxymethyldihydropteridine diphosphokinase (EC 2.7.6.3). Genes: mptE (Harman_06910, A0A4C2EE50)
  6-hydroxymethyl-7,8-dihydropterin + ATP = (7,8-dihydropterin-6-yl)methyl diphosphate + AMP + H(+) [RHEA:11412]
